# RNA biosynthesis > RNA polymerase III-dependent transcription > TFIIIe transcription factor complex > component RPC82

Organism: Setaria viridis
Source: MapMan bin assignment (PLAZA 5.0)

Genes assigned to this bin (1):
- LOC117858721 (uncharacterized LOC117858721)

Identifier: 15.4.5.1
Parent bin: RNA biosynthesis > RNA polymerase III-dependent transcription > TFIIIe transcription factor complex
